Dimethylallyl diphosphate biosynthesis in Pseudomonas taeanensis MS-3

Class: Isoprenoid biosynthesis. Proteins placed by automatic annotation (unreviewed entries).

Sub-pathway: dimethylallyl diphosphate from (2E)-4-hydroxy-3-methylbutenyl diphosphate
Step 1 of 1: 4-hydroxy-3-methylbut-2-enyl diphosphate reductase (EC 1.17.7.4). Genes: ispH (TMS3_0106820, A0A0A1YQP3)
  dimethylallyl diphosphate + 2 oxidized [2Fe-2S]-[ferredoxin] + H2O = (2E)-4-hydroxy-3-methylbut-2-enyl diphosphate + 2 reduced [2Fe-2S]-[ferredoxin] + 2 H(+) [RHEA:24825]
  isopentenyl diphosphate + 2 oxidized [2Fe-2S]-[ferredoxin] + H2O = (2E)-4-hydroxy-3-methylbut-2-enyl diphosphate + 2 reduced [2Fe-2S]-[ferredoxin] + 2 H(+) [RHEA:24488]
